A KEGG organism pathway
Organism: Leptothrix cholodnii (Prokaryotes > Bacteria > Betaproteobacteria > Leptothrix)
The steps and any description are KEGG's general ones. This genome's genes are matched to them by orthology.

## Reactions
- Ubiquinone + NADH + H+ => Ubiquinol + NAD+. Ubiquinone + NADH + H+ + 4 H+ <=> Ubiquinol + NAD+ + 4 H+ (R11945, EC 7.1.1.2). Catalysed by NADH-quinone oxidoreductase subunit A: Lcho_1501; NADH-quinone oxidoreductase subunit B: Lcho_1502; NADH-quinone oxidoreductase subunit C: Lcho_1503.

This pathway is Oxidative phosphorylation - Leptothrix cholodnii.
KEGG pathway lch00190
Class: Metabolism > Energy metabolism

## Modules complete in this genome
- Cytochrome c oxidase, cbb3-type (M00156)
- NADH:quinone oxidoreductase, prokaryotes (M00144)
- Succinate dehydrogenase, prokaryotes (M00149)
- Cytochrome bc1 complex respiratory unit (M00151)
- Cytochrome c oxidase, prokaryotes (M00155)
- F-type ATPase, prokaryotes and chloroplasts (M00157)
